A KEGG organism pathway
Organism: Pseudomonas amygdali (Prokaryotes > Bacteria > other Gammaproteobacteria > Pseudomonas)
The steps and any description are KEGG's general ones. This genome's genes are matched to them by orthology.

Reactions
* L-Glutamate => L-Glutamyl 5-phosphate. ATP + L-Glutamate <=> ADP + L-Glutamyl 5-phosphate (R00239, EC 2.7.2.11). Catalysed by glutamate 5-kinase: BKM19_005220.
* L-Glutamyl 5-phosphate => L-Glutamate 5-semialdehyde. L-Glutamate 5-semialdehyde + Orthophosphate + NADP+ <=> L-Glutamyl 5-phosphate + NADPH + H+ (R03313, EC 1.2.1.41). Catalysed by glutamate-5-semialdehyde dehydrogenase: BKM19_025620.

The pathway described above: Carbapenem biosynthesis - Pseudomonas amygdali
KEGG pathway pamg00332
Class: Metabolism > Biosynthesis of other secondary metabolites
